Adenosylcobalamin biosynthesis in Ferrimonas balearica DSM 9799

Class: Cofactor biosynthesis. Proteins placed by automatic annotation (unreviewed entries).

Sub-pathway: adenosylcobalamin from cob(II)yrinate a,c-diamide
Step 2 of 7: corrinoid adenosyltransferase (EC 2.5.1.17). Genes: Fbal_3012 (E1STW8)
  2 cob(II)alamin + reduced [electron-transfer flavoprotein] + 2 ATP = 2 adenosylcob(III)alamin + 2 triphosphate + oxidized [electron-transfer flavoprotein] + 3 H(+) [RHEA:28671]
  2 cob(II)yrinate a,c diamide + reduced [electron-transfer flavoprotein] + 2 ATP = 2 adenosylcob(III)yrinate a,c-diamide + 2 triphosphate + oxidized [electron-transfer flavoprotein] + 3 H(+) [RHEA:11528]

Not placed at a step:
Other members. Genes: Fbal_0649 (E1SR96)
